L-tryptophan biosynthesis in Bremerella cremea

Class: Amino-acid biosynthesis. Proteins placed by automatic annotation (unreviewed entries).

Sub-pathway: L-tryptophan from chorismate
Step 1 of 5: anthranilate synthase (EC 4.1.3.27). Genes: trpE (DTL42_21425, A0A368KK39)
  chorismate + L-glutamine = anthranilate + pyruvate + L-glutamate + H(+) [RHEA:21732]
Step 2 of 5: anthranilate phosphoribosyltransferase (EC 2.4.2.18). Genes: trpD (DTL42_12455, A0A368KTS5)
  N-(5-phospho-beta-D-ribosyl)anthranilate + diphosphate = 5-phospho-alpha-D-ribose 1-diphosphate + anthranilate [RHEA:11768]
Step 3 of 5: phosphoribosylanthranilate isomerase (EC 5.3.1.24). Genes: trpF (DTL42_10285, A0A368KRW0)
  N-(5-phospho-beta-D-ribosyl)anthranilate = 1-(2-carboxyphenylamino)-1-deoxy-D-ribulose 5-phosphate [RHEA:21540]
Step 4 of 5: indole-3-glycerol-phosphate synthase (EC 4.1.1.48). Genes: trpC (DTL42_08145, A0A368KT40)
  1-(2-carboxyphenylamino)-1-deoxy-D-ribulose 5-phosphate + H(+) = (1S,2R)-1-C-(indol-3-yl)glycerol 3-phosphate + CO2 + H2O [RHEA:23476]
Step 5 of 5: tryptophan synthase (EC 4.2.1.20). Genes: trpA (DTL42_21455, A0A368KKC8), trpB (DTL42_21460, A0A368KMA7)
  (1S,2R)-1-C-(indol-3-yl)glycerol 3-phosphate + L-serine = D-glyceraldehyde 3-phosphate + L-tryptophan + H2O [RHEA:10532]
